Organism: Gracilibacillus ureilyticus. Proteins placed by automatic annotation (unreviewed entries).

Sub-pathway: 1,4-dihydroxy-2-naphthoate from chorismate
Step 2 of 7: 2-succinyl-5-enolpyruvyl-6-hydroxy-3-cyclohexene-1-carboxylic-acid synthase (EC 2.2.1.9). Genes: menD (SAMN04487944_114133, A0A1H9TRI6)
  isochorismate + 2-oxoglutarate + H(+) = 5-enolpyruvoyl-6-hydroxy-2-succinyl-cyclohex-3-ene-1-carboxylate + CO2 [RHEA:25593]
Step 3 of 7: 2-succinyl-6-hydroxy-2,4-cyclohexadiene-1-carboxylate synthase (EC 4.2.99.20). Genes: menH (SAMN04487944_114132, A0A1H9TQX6)
  5-enolpyruvoyl-6-hydroxy-2-succinyl-cyclohex-3-ene-1-carboxylate = (1R,6R)-6-hydroxy-2-succinyl-cyclohexa-2,4-diene-1-carboxylate + pyruvate [RHEA:25597]
Step 5 of 7: o-succinylbenzoate--CoA ligase (EC 6.2.1.26). Genes: menE (SAMN04487944_114130, A0A1H9TQT8)
  2-succinylbenzoate + ATP + CoA = 2-succinylbenzoyl-CoA + AMP + diphosphate [RHEA:17009]
Step 6 of 7: 1,4-dihydroxy-2-naphthoyl-CoA synthase (EC 4.1.3.36). Genes: menB (SAMN04487944_114131, A0A1H9TRC4)
  2-succinylbenzoyl-CoA + H(+) = 1,4-dihydroxy-2-naphthoyl-CoA + H2O [RHEA:26562]

Not placed at a step:
Other members. Genes: SAMN04487944_11217 (A0A1H9SV56)

Pathway: 1,4-dihydroxy-2-naphthoate biosynthesis (quinol/quinone metabolism) in Gracilibacillus ureilyticus.
